Agrobacterium larrymoorei CFBP5473
==================================

Carbohydrate-active enzymes of this genome, by CAZy family (locus or protein name [GenBank protein]).
Taxonomy ID: 160699
Lineage: cellular organisms; Bacteria; Pseudomonadati; Pseudomonadota; Alphaproteobacteria; Hyphomicrobiales; Rhizobiaceae; Rhizobium/Agrobacterium group; Agrobacterium
Glycoside Hydrolases (GH) in 49 proteins; GlycosylTransferases (GT) in 54 proteins; Polysaccharide Lyases (PL) in 1 proteins; Carbohydrate Esterases (CE) in 5 proteins; Carbohydrate-Binding Modules (CBM) in 7 proteins

GH2
  CFBP5473_08305 [QCI97918.1]
  CFBP5473_02470 [QCI99014.1]
GH3
  CFBP5473_06905 (NagZ) [QCI97664.1]
  CFBP5473_17815 [QCI99822.1]
GH8
  CFBP5473_19600 [QCJ00135.1]
GH13
  CFBP5473_03975 [QCI97144.1]
  CFBP5473_12680 [QCI98674.1]
  CFBP5473_20810 (TreY) [QCJ00364.1]
  CFBP5473_14775 (AmyA) [QCI99288.1]
GH15
  CFBP5473_14755 [QCI99284.1]
GH16
  CFBP5473_17590 [QCI99780.1]
  CFBP5473_22745 [QCJ00863.1]
  CFBP5473_20785 [QCJ00359.1]
GH19
  CFBP5473_10775 [QCI99146.1]
GH20
  CFBP5473_16135 [QCI99528.1]
GH23
  CFBP5473_22600 [QCJ00776.1]
  CFBP5473_10310 [QCI99138.1]
  CFBP5473_05445 [QCI97413.1]
  CFBP5473_05420 [QCI97409.1]
GH25
  CFBP5473_05405 [QCI97407.1]
  CFBP5473_00520 [QCI96538.1]
GH28
  CFBP5473_22620 [QCJ00780.1]
  CFBP5473_16235 [QCI99547.1]
GH31
  CFBP5473_16930 [QCI99660.1]
GH32
  CFBP5473_10810 [QCI98353.1]
GH33
  CFBP5473_19955 [QCJ00204.1]
GH36
  CFBP5473_20905 [QCJ00383.1]
GH42
  CFBP5473_20895 [QCJ00381.1]
GH88
  CFBP5473_15260 [QCI99372.1]
GH102
  CFBP5473_01185 [QCI96650.1]
GH103
  CFBP5473_00330 [QCI96504.1]
  CFBP5473_05400 [QCI97406.1]
  CFBP5473_03145 [QCI99026.1]
  CFBP5473_18995 [QCJ00028.1]
GH105
  CFBP5473_22615 [QCJ00779.1]
GH144
  CFBP5473_15710 (fragment) [QCJ00431.1]
GH148
  CFBP5473_17080 [QCI99686.1]
GH154
  CFBP5473_15240 [QCI99368.1]
GHnc
  CFBP5473_04125 [QCI97171.1]
  CFBP5473_23665 [QCJ00974.1]
  CFBP5473_10665 [QCI98329.1]
  CFBP5473_13045 [QCI98740.1]
GT1
  CFBP5473_02400 [QCI96869.1]
  CFBP5473_02390 [QCI96868.1]
GT2
  CFBP5473_19590 (BcsA) [QCJ00133.1]
  CFBP5473_17610 [QCI99784.1]
  CFBP5473_13315 [QCI98788.1]
  CFBP5473_10420 [QCI98286.1]
  CFBP5473_22765 [QCJ00805.1]
  CFBP5473_17085 [QCI99687.1]
  CFBP5473_22760 [QCJ00804.1]
  CFBP5473_22755 [QCJ00803.1]
  CFBP5473_17565 [QCI99775.1]
  CFBP5473_17605 [QCI99783.1]
  CFBP5473_17575 [QCI99777.1]
  CFBP5473_17600 [QCI99782.1]
  CFBP5473_13540 [QCI98827.1]
  CFBP5473_05045 [QCI99054.1]
GT4
  CFBP5473_18065 [QCI99867.1]
  CFBP5473_18070 [QCI99868.1]
  CFBP5473_22345 [QCJ00858.1]
  CFBP5473_15680 [QCI99445.1]
  CFBP5473_05060 [QCI97345.1]
  CFBP5473_18060 [QCI99866.1]
  CFBP5473_12495 [QCI98643.1]
  CFBP5473_02395 (fragment) [QCI99012.1]
  CFBP5473_17050 [QCI99681.1]
  CFBP5473_18055 [QCI99865.1]
  CFBP5473_05050 [QCI97343.1]
  CFBP5473_22340 (fragment) [QCJ00728.1]
  CFBP5473_17035 [QCJ00453.1]
  CFBP5473_05055 [QCI97344.1]
  CFBP5473_02435 [QCI99013.1]
  CFBP5473_03965 [QCI97143.1]
GT4+GH1
  CFBP5473_22350 [QCJ00729.1]
GT5
  CFBP5473_03020 (GlgA) [QCI96974.1]
GT19
  CFBP5473_07280 [QCI97729.1]
GT20
  CFBP5473_23500 [QCJ00955.1]
GT21
  CFBP5473_17015 [QCI99675.1]
GT25
  CFBP5473_05720 [QCI97461.1]
GT28
  CFBP5473_05535 (MurG) [QCI97429.1]
GT30
  CFBP5473_12320 [QCI98609.1]
GT35
  CFBP5473_03035 [QCI96977.1]
GT41
  CFBP5473_13090 [QCI98749.1]
  CFBP5473_13185 [QCI98765.1]
GT51
  CFBP5473_07305 [QCI97734.1]
  CFBP5473_01885 (MtgA) [QCI96774.1]
  CFBP5473_10880 [QCI98364.1]
  CFBP5473_19310 (PbpC) [QCJ00489.1]
  CFBP5473_00525 [QCI96539.1]
GT84+GH189+GH94
  CFBP5473_01420 [QCI96691.1]
GT119
  CFBP5473_05530 (FtsW) [QCI97428.1]
GT121
  CFBP5473_17060 [QCI99682.1]
GTnc
  CFBP5473_12180 [QCI98581.1]
  CFBP5473_17595 [QCI99781.1]
  CFBP5473_22750 [QCJ00802.1]
PL33
  CFBP5473_15275 [QCI99375.1]
CE4
  CFBP5473_07040 [QCI97688.1]
  CFBP5473_09800 [QCI98173.1]
  CFBP5473_03790 (PuuE) [QCI97112.1]
CE9
  CFBP5473_16070 (NagA) [QCI99515.1]
CE11
  CFBP5473_05590 [QCI97440.1]
CBM48+GH13
  CFBP5473_07525 (GlgX) [QCI97775.1]
  CFBP5473_03010 (GlgX) [QCI96972.1]
  CFBP5473_20815 (TreZ) [QCJ00365.1]
  CFBP5473_03030 (GlgB) [QCI96976.1]
CBM50
  CFBP5473_10080 [QCI98224.1]
  CFBP5473_03205 [QCI97007.1]
CBM50+CBM50
  CFBP5473_06950 [QCI97671.1]